Organism: Marinobacter fuscus. Proteins placed by automatic annotation (unreviewed entries).

Sub-pathway: phenylpyruvate from prephenate
Step 1 of 1: prephenate dehydratase (EC 4.2.1.51); chorismate mutase (EC 5.4.99.5). Genes: C7H09_19555 (A0A2T1K330)
  prephenate + H(+) = 3-phenylpyruvate + CO2 + H2O [RHEA:21648]
  chorismate = prephenate [RHEA:13897]

Pathway: L-phenylalanine biosynthesis (amino-acid biosynthesis) in Marinobacter fuscus.
